Organism: Equus caballus

Receptors in cell-cell communication lists:
EFNA5: listed by ConnectomeDB2025; inferred from the human pair; PMID 16239146
EPHA3: listed by ConnectomeDB2025; inferred from the human pair; PMID 16239146, 19823572

Ligand: ADAM10